Galactose metabolism in Novosphingobium hassiacum

Class: Carbohydrate metabolism. Proteins placed by automatic annotation (unreviewed entries).

Member: UDP-glucose 4-epimerase (EC 5.1.3.2). Genes: GGQ88_001317 (A0A7W6EVD9)
  UDP-alpha-D-glucose = UDP-alpha-D-galactose [RHEA:22168]
